Siroheme biosynthesis in Propionibacterium acidifaciens F0233

Class: Porphyrin-containing compound metabolism. Proteins placed by automatic annotation (unreviewed entries).

Sub-pathway: sirohydrochlorin from precorrin-2
Step 1 of 1: precorrin-2 dehydrogenase (EC 1.3.1.76). Genes: cbiX_3 (HMPREF0682_0715, U2RVP0)
  precorrin-2 + NAD(+) = sirohydrochlorin + NADH + 2 H(+) [RHEA:15613]
